A KEGG organism pathway
Organism: Metabacillus litoralis (Prokaryotes > Bacteria > Bacilli > Metabacillus)
The steps and any description are KEGG's general ones. This genome's genes are matched to them by orthology.

## Reaction sequence 1
(1) D-Glyceraldehyde 3-phosphate + Pyruvate <=> 1-Deoxy-D-xylulose 5-phosphate. Pyruvate + D-Glyceraldehyde 3-phosphate <=> 1-Deoxy-D-xylulose 5-phosphate + CO2 (R05636, EC 2.2.1.7). Catalysed by 1-deoxy-D-xylulose-5-phosphate synthase: dxs (KDJ21_013825).
(2) 1-Deoxy-D-xylulose 5-phosphate => 2-C-Methyl-D-erythritol 4-phosphate. 2-C-Methyl-D-erythritol 4-phosphate + NADP+ <=> 1-Deoxy-D-xylulose 5-phosphate + NADPH + H+ (R05688, EC 1.1.1.267). Catalysed by 1-deoxy-D-xylulose-5-phosphate reductoisomerase: dxr (KDJ21_021035).
(3) 2-C-Methyl-D-erythritol 4-phosphate => 4-(Cytidine 5'-diphospho)-2-C-methyl-D-erythritol. 2-C-Methyl-D-erythritol 4-phosphate + CTP <=> 4-(Cytidine 5'-diphospho)-2-C-methyl-D-erythritol + Diphosphate (R05633, EC 2.7.7.60). Catalysed by 2-C-methyl-D-erythritol 4-phosphate cytidylyltransferase: ispD (KDJ21_004675).
(4) 4-(Cytidine 5'-diphospho)-2-C-methyl-D-erythritol => 2-Phospho-4-(cytidine 5'-diphospho)-2-C-methyl-D-erythritol. 4-(Cytidine 5'-diphospho)-2-C-methyl-D-erythritol + ATP <=> 2-Phospho-4-(cytidine 5'-diphospho)-2-C-methyl-D-erythritol + ADP (R05634, EC 2.7.1.148). Catalysed by 4-diphosphocytidyl-2-C-methyl-D-erythritol kinase: ispE (KDJ21_005000).
(5) 2-Phospho-4-(cytidine 5'-diphospho)-2-C-methyl-D-erythritol => 2-C-Methyl-D-erythritol 2,4-cyclodiphosphate. 2-Phospho-4-(cytidine 5'-diphospho)-2-C-methyl-D-erythritol <=> 2-C-Methyl-D-erythritol 2,4-cyclodiphosphate + CMP (R05637, EC 4.6.1.12). Catalysed by 2-C-methyl-D-erythritol 2,4-cyclodiphosphate synthase: ispF (KDJ21_004670).
(6) 2-C-Methyl-D-erythritol 2,4-cyclodiphosphate => 1-Hydroxy-2-methyl-2-butenyl 4-diphosphate. 2-C-Methyl-D-erythritol 2,4-cyclodiphosphate + 2 Reduced ferredoxin <=> 1-Hydroxy-2-methyl-2-butenyl 4-diphosphate + H2O + 2 Oxidized ferredoxin (R08689, EC 1.17.7.1). Catalysed by (E)-4-hydroxy-3-methylbut-2-enyl-diphosphate synthase: ispG (KDJ21_013080). Alternatively: 1-Hydroxy-2-methyl-2-butenyl 4-diphosphate + H2O + Oxidized flavodoxin <=> 2-C-Methyl-D-erythritol 2,4-cyclodiphosphate + Reduced flavodoxin (R10859, EC 1.17.7.3). Catalysed by (E)-4-hydroxy-3-methylbut-2-enyl-diphosphate synthase: ispG.
(7) 1-Hydroxy-2-methyl-2-butenyl 4-diphosphate => Isopentenyl diphosphate. 1-Hydroxy-2-methyl-2-butenyl 4-diphosphate + 2 Reduced ferredoxin + 2 H+ <=> Isopentenyl diphosphate + 2 Oxidized ferredoxin + H2O (R05884, EC 1.17.7.4). Catalysed by 4-hydroxy-3-methylbut-2-en-1-yl diphosphate reductase: KDJ21_013025.
(8) Isopentenyl diphosphate <=> Dimethylallyl diphosphate (R01123, EC 5.3.3.2). Catalysed by isopentenyl-diphosphate Delta-isomerase: fni (KDJ21_014575).

## Reaction sequence 2
(1) Dimethylallyl diphosphate + Isopentenyl diphosphate => Geranyl diphosphate. Dimethylallyl diphosphate + Isopentenyl diphosphate <=> Diphosphate + Geranyl diphosphate (R01658, EC 2.5.1.1). Catalysed by geranylgeranyl diphosphate synthase, type II: KDJ21_013820.
(2) Geranyl diphosphate + Isopentenyl diphosphate => trans,trans-Farnesyl diphosphate. Geranyl diphosphate + Isopentenyl diphosphate <=> Diphosphate + trans,trans-Farnesyl diphosphate (R02003, EC 2.5.1.10). Catalysed by geranylgeranyl diphosphate synthase, type II: KDJ21_013820.
(3) trans,trans-Farnesyl diphosphate + Isopentenyl diphosphate => Geranylgeranyl diphosphate. trans,trans-Farnesyl diphosphate + Isopentenyl diphosphate <=> Diphosphate + Geranylgeranyl diphosphate (R02061, EC 2.5.1.29). Catalysed by geranylgeranyl diphosphate synthase, type II: KDJ21_013820.

## Further reactions
* Acetyl-CoA <=> Acetoacetyl-CoA. 2 Acetyl-CoA <=> CoA + Acetoacetyl-CoA (R00238, EC 2.3.1.9). Catalysed by acetyl-CoA C-acetyltransferase: KDJ21_000610, KDJ21_006325, KDJ21_016145, KDJ21_016155, KDJ21_025255.
* 1-Hydroxy-2-methyl-2-butenyl 4-diphosphate => Dimethylallyl diphosphate. Dimethylallyl diphosphate + 2 Oxidized ferredoxin + H2O <=> 1-Hydroxy-2-methyl-2-butenyl 4-diphosphate + 2 Reduced ferredoxin + 2 H+ (R08210, EC 1.17.7.4). Catalysed by 4-hydroxy-3-methylbut-2-en-1-yl diphosphate reductase: KDJ21_013025.
* trans,trans-Farnesyl diphosphate => di-trans,poly-cis-Undecaprenyl diphosphate. trans,trans-Farnesyl diphosphate + 8 Isopentenyl diphosphate <=> di-trans,poly-cis-Undecaprenyl diphosphate + 8 Diphosphate (R06447, EC 2.5.1.31). Catalysed by undecaprenyl diphosphate synthase: KDJ21_018555, KDJ21_021045.
* trans,trans-Farnesyl diphosphate => all-trans-Heptaprenyl diphosphate. trans,trans-Farnesyl diphosphate + 4 Isopentenyl diphosphate <=> all-trans-Heptaprenyl diphosphate + 4 Diphosphate (R09247, EC 2.5.1.30). Catalysed by heptaprenyl diphosphate synthase component 1: KDJ21_014640; heptaprenyl diphosphate synthase component 2: hepT (KDJ21_014650).

The pathway described above: Terpenoid backbone biosynthesis - Metabacillus litoralis
KEGG pathway mlit00900
Class: Metabolism > Metabolism of terpenoids and polyketides

Terpenoids, also known as isoprenoids, are a large class of natural products consisting of isoprene (C5) units. There are two biosynthetic pathways, the mevalonate pathway and the non-mevalonate pathway or the MEP/DOXP pathway, for the terpenoid building blocks: isopentenyl diphosphate (IPP) and dimethylallyl diphosphate (DMAPP). The action of prenyltransferases then generates higher-order building blocks: geranyl diphosphate (GPP), farsenyl diphosphate (FPP), and geranylgeranyl diphosphate (GGPP), which are the precursors of monoterpenoids (C10), sesquiterpenoids (C15), and diterpenoids (C20), respectively. Condensation of these building blocks gives rise to the precursors of sterols (C30) and carotenoids (C40). The MEP/DOXP pathway is absent in higher animals and fungi, but in green plants the MEP/DOXP and mevalonate pathways co-exist in separate cellular compartments. The MEP/DOXP pathway, operating in the plastids, is responsible for the formation of essential oil monoterpenes and linalyl acetate, some sesquiterpenes, diterpenes, and carotenoids and phytol. The mevalonate pathway, operating in the cytosol, gives rise to triterpenes, sterols, and most sesquiterpenes.

## Modules complete in this genome
* C10-C20 isoprenoid biosynthesis, bacteria (M00364)
* C5 isoprenoid biosynthesis, non-mevalonate pathway (M00096)
